# Biosynthesis of unsaturated fatty acids - Antechinus flavipes (yellow-footed antechinus)
KEGG pathway afz01040
Organism: Antechinus flavipes (yellow-footed antechinus) (Eukaryotes > Animals > Mammals > other Metatheria)
Derived from the reference map by orthology, which does not show that the pathway is active here.
Class: Metabolism > Lipid metabolism

beta-Oxidation, peroxisome, VLCFA (module M00861, partly present):
Step 1: (6Z,9Z,12Z,15Z,18Z,21Z)-Tetracosahexaenoyl-CoA => (2E,6Z,9Z,12Z,15Z,18Z,21Z)-Tetracosaheptaenoyl-CoA. (6Z,9Z,12Z,15Z,18Z,21Z)-Tetracosahexaenoyl-CoA + Oxygen <=> (2E,6Z,9Z,12Z,15Z,18Z,21Z)-Tetracosaheptaenoyl-CoA + Hydrogen peroxide (R07934, EC 1.3.3.6). Catalysed by acyl-CoA oxidase: ACOX3 (127541497), ACOX1 (127560452).
Step 2: (2E,6Z,9Z,12Z,15Z,18Z,21Z)-Tetracosaheptaenoyl-CoA => (3R,6Z,9Z,12Z,15Z,18Z,21Z)-3-Hydroxytetracosahexaenoyl-CoA. Reaction R07935. No gene is listed for this step.
Step 3: (3R,6Z,9Z,12Z,15Z,18Z,21Z)-3-Hydroxytetracosahexaenoyl-CoA => (6Z,9Z,12Z,15Z,18Z,21Z)-3-Oxotetracosahexaenoyl-CoA. Reaction R07936. No gene is listed for this step.
Step 4: (6Z,9Z,12Z,15Z,18Z,21Z)-3-Oxotetracosahexaenoyl-CoA => (4Z,7Z,10Z,13Z,16Z,19Z)-Docosahexaenoyl-CoA. (4Z,7Z,10Z,13Z,16Z,19Z)-Docosahexaenoyl-CoA + Acetyl-CoA <=> CoA + (6Z,9Z,12Z,15Z,18Z,21Z)-3-Oxotetracosahexaenoyl-CoA (R07937, EC 2.3.1.16, 2.3.1.176). Catalysed by acetyl-CoA acyltransferase 1: ACAA1 (127549733); sterol carrier protein 2: SCP2 (127563309).
Step 5: New starting compound: (6Z,9Z,12Z,15Z,18Z)-Tetracosapentaenoyl-CoA => (2E,6Z,9Z,12Z,15Z,18Z)-Tetracosahexaenoyl-CoA. (6Z,9Z,12Z,15Z,18Z)-Tetracosapentaenoyl-CoA + Oxygen <=> (2E,6Z,9Z,12Z,15Z,18Z)-Tetracosahexaenoyl-CoA + Hydrogen peroxide (R07950, EC 1.3.3.6). Catalysed by acyl-CoA oxidase: ACOX3, ACOX1.
Step 6: (2E,6Z,9Z,12Z,15Z,18Z)-Tetracosahexaenoyl-CoA => (3R,6Z,9Z,12Z,15Z,18Z)-3-Hydroxytetracosapentaenoyl-CoA. Reaction R07951. No gene is listed for this step.
Step 7: (3R,6Z,9Z,12Z,15Z,18Z)-3-Hydroxytetracosapentaenoyl-CoA => (6Z,9Z,12Z,15Z,18Z)-3-Oxotetracosapentaenoyl-CoA. Reaction R07952. No gene is listed for this step.
Step 8: (6Z,9Z,12Z,15Z,18Z)-3-Oxotetracosapentaenoyl-CoA => (4Z,7Z,10Z,13Z,16Z)-Docosapentaenoyl-CoA. (4Z,7Z,10Z,13Z,16Z)-Docosapentaenoyl-CoA + Acetyl-CoA <=> CoA + (6Z,9Z,12Z,15Z,18Z)-3-Oxotetracosapentaenoyl-CoA (R07953, EC 2.3.1.16, 2.3.1.176). Catalysed by acetyl-CoA acyltransferase 1: ACAA1; sterol carrier protein 2: SCP2.

Further reactions:
* (4Z,7Z,10Z,13Z,16Z,19Z)-Docosahexaenoyl-CoA => (4Z,7Z,10Z,13Z,16Z,19Z)-Docosahexaenoic acid. (4Z,7Z,10Z,13Z,16Z,19Z)-Docosahexaenoyl-CoA + H2O <=> CoA + (4Z,7Z,10Z,13Z,16Z,19Z)-Docosahexaenoic acid (R08180, EC 3.1.2.2). Catalysed by acyl-coenzyme A thioesterase 1/2/4: 127549516, 127549525.
* Palmitoyl-CoA => Hexadecanoic acid. Palmitoyl-CoA + H2O <=> CoA + Hexadecanoic acid (R01274, EC 3.1.2.2). Catalysed by acyl-coenzyme A thioesterase 1/2/4: 127549516, 127549525; acyl-coenzyme A thioesterase 7: ACOT7 (127555938).
* Palmitoyl-CoA => 3-Oxostearoyl-CoA + CO2 + CoA. Malonyl-CoA + Palmitoyl-CoA <=> 3-Oxostearoyl-CoA + CoA + CO2 (R07758, EC 2.3.1.199). Catalysed by elongation of very long chain fatty acids protein 6: ELOVL6 (127540421).
* 3-Hydroxyoctadecanoyl-CoA => (2E)-Octadecenoyl-CoA. 3-Hydroxyoctadecanoyl-CoA <=> (2E)-Octadecenoyl-CoA + H2O (R07760, EC 4.2.1.134). Catalysed by very-long-chain (3R)-3-hydroxyacyl-CoA dehydratase: HACD2 (127554151).
* Stearoyl-CoA => Oleoyl-CoA. Stearoyl-CoA + 2 Ferrocytochrome b5 + Oxygen + 2 H+ <=> Oleoyl-CoA + 2 Ferricytochrome b5 + 2 H2O (R02222, EC 1.14.19.1). Catalysed by stearoyl-CoA desaturase (Delta-9 desaturase): SCD5 (127539913).
* Oleoyl-CoA => (9Z)-Octadecenoic acid. Oleoyl-CoA + H2O <=> CoA + (9Z)-Octadecenoic acid (R08176, EC 3.1.2.2). Catalysed by acyl-coenzyme A thioesterase 1/2/4: 127549516, 127549525; acyl-coenzyme A thioesterase 7: ACOT7.
* Linoleoyl-CoA => gamma-Linolenoyl-CoA. Linoleoyl-CoA + 2 Ferrocytochrome b5 + Oxygen + 2 H+ <=> gamma-Linolenoyl-CoA + 2 Ferricytochrome b5 + 2 H2O (R03814, EC 1.14.19.3). Catalysed by acyl-CoA 6-desaturase (Delta-6 desaturase): FADS2 (127541862).
* gamma-Linolenoyl-CoA => (6Z,9Z,12Z)-Octadecatrienoic acid. gamma-Linolenoyl-CoA + H2O <=> CoA + (6Z,9Z,12Z)-Octadecatrienoic acid (R08181, EC 3.1.2.2). Catalysed by acyl-coenzyme A thioesterase 1/2/4: 127549516, 127549525; acyl-coenzyme A thioesterase 7: ACOT7.
* Linoleoyl-CoA => Linoleate. Linoleoyl-CoA + H2O <=> CoA + Linoleate (R08177, EC 3.1.2.2). Catalysed by acyl-coenzyme A thioesterase 1/2/4: 127549516, 127549525; acyl-coenzyme A thioesterase 7: ACOT7.
* (9Z,12Z,15Z)-Octadecatrienoyl-CoA => (6Z,9Z,12Z,15Z)-Octadecatetraenoyl-CoA. (9Z,12Z,15Z)-Octadecatrienoyl-CoA + 2 Ferrocytochrome b5 + Oxygen + 2 H+ <=> (6Z,9Z,12Z,15Z)-Octadecatetraenoyl-CoA + 2 Ferricytochrome b5 + 2 H2O (R07933, EC 1.14.19.3). Catalysed by acyl-CoA 6-desaturase (Delta-6 desaturase): FADS2.
* (9Z,12Z,15Z)-Octadecatrienoyl-CoA => (9Z,12Z,15Z)-Octadecatrienoic acid. (9Z,12Z,15Z)-Octadecatrienoyl-CoA + H2O <=> CoA + (9Z,12Z,15Z)-Octadecatrienoic acid (R08178, EC 3.1.2.2). Catalysed by acyl-coenzyme A thioesterase 1/2/4: 127549516, 127549525; acyl-coenzyme A thioesterase 7: ACOT7.
* Oleoyl-CoA => (6Z,9Z)-Octadecadienoyl-CoA. Oleoyl-CoA + 2 Ferrocytochrome b5 + Oxygen + 2 H+ <=> (6Z,9Z)-Octadecadienoyl-CoA + 2 Ferricytochrome b5 + 2 H2O (R12167, EC 1.14.19.3). Catalysed by acyl-CoA 6-desaturase (Delta-6 desaturase): FADS2.
* Stearoyl-CoA => Octadecanoic acid. Stearoyl-CoA + H2O <=> CoA + Octadecanoic acid (R08174, EC 3.1.2.2). Catalysed by acyl-coenzyme A thioesterase 1/2/4: 127549516, 127549525; acyl-coenzyme A thioesterase 7: ACOT7.
* Eicosanoyl-CoA => Icosanoic acid. Eicosanoyl-CoA + H2O <=> CoA + Icosanoic acid (R08175, EC 3.1.2.2). Catalysed by acyl-coenzyme A thioesterase 1/2/4: 127549516, 127549525.
* (9Z,12Z,15Z,18Z,21Z)-Tetracosapentaenoyl-CoA => (6Z,9Z,12Z,15Z,18Z,21Z)-Tetracosahexaenoyl-CoA. (9Z,12Z,15Z,18Z,21Z)-Tetracosapentaenoyl-CoA + 2 Ferrocytochrome b5 + Oxygen + 2 H+ <=> (6Z,9Z,12Z,15Z,18Z,21Z)-Tetracosahexaenoyl-CoA + 2 Ferricytochrome b5 + 2 H2O (R11110, EC 1.14.19.3). Catalysed by acyl-CoA 6-desaturase (Delta-6 desaturase): FADS2.
* (9Z,12Z,15Z,18Z)-Tetracosatetraenoyl-CoA => (6Z,9Z,12Z,15Z,18Z)-Tetracosapentaenoyl-CoA. (9Z,12Z,15Z,18Z)-Tetracosatetraenoyl-CoA + 2 Ferrocytochrome b5 + Oxygen + 2 H+ <=> (6Z,9Z,12Z,15Z,18Z)-Tetracosapentaenoyl-CoA + 2 Ferricytochrome b5 + 2 H2O (R11111, EC 1.14.19.3). Catalysed by acyl-CoA 6-desaturase (Delta-6 desaturase): FADS2.
* Icosenoyl-CoA => (8Z,11Z)-Icosadienoyl-CoA. Icosenoyl-CoA + 2 Ferrocytochrome b5 + Oxygen + 2 H+ <=> (8Z,11Z)-Icosadienoyl-CoA + 2 Ferricytochrome b5 + 2 H2O (R12168, EC 1.14.19.3). Catalysed by acyl-CoA 6-desaturase (Delta-6 desaturase): FADS2.
* (8Z,11Z)-Icosadienoyl-CoA => (5Z,8Z,11Z)-Icosatrienoyl-CoA. (8Z,11Z)-Icosadienoyl-CoA + 2 Ferrocytochrome b5 + Oxygen + 2 H+ <=> (5Z,8Z,11Z)-Icosatrienoyl-CoA + 2 Ferricytochrome b5 + 2 H2O (R12169, EC 1.14.19.44). Catalysed by acyl-CoA (8-3)-desaturase (Delta-5 desaturase): FADS1 (127541864).
* (11Z,14Z,17Z)-Icosatrienoyl-CoA => (8Z,11Z,14Z,17Z)-Icosatetraenoyl-CoA. (11Z,14Z,17Z)-Icosatrienoyl-CoA + 2 Ferrocytochrome b5 + Oxygen + 2 H+ <=> (8Z,11Z,14Z,17Z)-Icosatetraenoyl-CoA + 2 Ferricytochrome b5 + 2 H2O (R12170, EC 1.14.19.3). Catalysed by acyl-CoA 6-desaturase (Delta-6 desaturase): FADS2.
* (8Z,11Z,14Z,17Z)-Icosatetraenoyl-CoA => (5Z,8Z,11Z,14Z,17Z)-Icosapentaenoyl-CoA. (8Z,11Z,14Z,17Z)-Icosatetraenoyl-CoA + 2 Ferrocytochrome b5 + Oxygen + 2 H+ <=> (5Z,8Z,11Z,14Z,17Z)-Icosapentaenoyl-CoA + 2 Ferricytochrome b5 + 2 H2O (R11060, EC 1.14.19.44). Catalysed by acyl-CoA (8-3)-desaturase (Delta-5 desaturase): FADS1.
* (5Z,8Z,11Z,14Z,17Z)-Icosapentaenoyl-CoA => (5Z,8Z,11Z,14Z,17Z)-Icosapentaenoic acid. (5Z,8Z,11Z,14Z,17Z)-Icosapentaenoyl-CoA + H2O <=> CoA + (5Z,8Z,11Z,14Z,17Z)-Icosapentaenoic acid (R08179, EC 3.1.2.2). Catalysed by acyl-coenzyme A thioesterase 1/2/4: 127549516, 127549525.
* (11Z,14Z)-Icosadienoyl-CoA => 8,11,14-Eicosatrienoyl-CoA. (11Z,14Z)-Icosadienoyl-CoA + 2 Ferrocytochrome b5 + Oxygen + 2 H+ <=> 8,11,14-Eicosatrienoyl-CoA + 2 Ferricytochrome b5 + 2 H2O (R12171, EC 1.14.19.3). Catalysed by acyl-CoA 6-desaturase (Delta-6 desaturase): FADS2.
* 8,11,14-Eicosatrienoyl-CoA => Dihomo-gamma-linolenate. 8,11,14-Eicosatrienoyl-CoA + H2O <=> CoA + Dihomo-gamma-linolenate (R08182, EC 3.1.2.2). Catalysed by acyl-coenzyme A thioesterase 1/2/4: 127549516, 127549525.
* 8,11,14-Eicosatrienoyl-CoA => Arachidonyl-CoA. 8,11,14-Eicosatrienoyl-CoA + 2 Ferrocytochrome b5 + Oxygen + 2 H+ <=> Arachidonyl-CoA + 2 Ferricytochrome b5 + 2 H2O (R11059, EC 1.14.19.44). Catalysed by acyl-CoA (8-3)-desaturase (Delta-5 desaturase): FADS1.
* Arachidonyl-CoA => Arachidonate. Arachidonyl-CoA + H2O <=> CoA + Arachidonate (R08183, EC 3.1.2.2). Catalysed by acyl-coenzyme A thioesterase 1/2/4: 127549516, 127549525.
* Palmitoyl-CoA => Sapienoyl-CoA. Palmitoyl-CoA + 2 Ferrocytochrome b5 + Oxygen + 2 H+ <=> Sapienoyl-CoA + 2 Ferricytochrome b5 + 2 H2O (R12172, EC 1.14.19.3). Catalysed by acyl-CoA 6-desaturase (Delta-6 desaturase): FADS2.
* Palmitoyl-CoA => Palmitoleoyl-CoA. Palmitoyl-CoA + 2 Ferrocytochrome b5 + Oxygen + 2 H+ <=> Palmitoleoyl-CoA + 2 Ferricytochrome b5 + 2 H2O (R12173, EC 1.14.19.1). Catalysed by stearoyl-CoA desaturase (Delta-9 desaturase): SCD5.

Other genes on the map:
* BAAT (127554786): bile acid-CoA:amino acid N-acyltransferase [K00659; EC 2.3.1.65, 3.1.2.27, 3.1.2.2]
* ELOVL2 (127544173): elongation of very long chain fatty acids protein 2 [K10205; EC 2.3.1.199]
* ELOVL5 (127561859): elongation of very long chain fatty acids protein 5 [K10244; EC 2.3.1.199]
* ELOVL1 (127563464): elongation of very long chain fatty acids protein 1 [K10247; EC 2.3.1.199]
* ELOVL3 (127551514): elongation of very long chain fatty acids protein 3 [K10248; EC 2.3.1.199]
* ELOVL4 (127561941): elongation of very long chain fatty acids protein 4 [K10249; EC 2.3.1.199]
* ELOVL7 (127557766): elongation of very long chain fatty acids protein 7 [K10250; EC 2.3.1.199]
